Protoheme biosynthesis in Saccharomonospora amisosensis

Class: Porphyrin-containing compound metabolism. Proteins placed by automatic annotation (unreviewed entries).

Member: coproporphyrinogen III oxidase (coproporphyrin-forming) (EC 1.3.3.15). Genes: FHU38_003012 (A0A7X5ZRA8)
  coproporphyrinogen III + 3 O2 = coproporphyrin III + 3 H2O2 [RHEA:43436]
Member: coproporphyrin ferrochelatase (EC 4.99.1.9). Genes: cpfC (FHU38_002565, A0A7X5ZR70)
  Fe-coproporphyrin III + 2 H(+) = coproporphyrin III + Fe(2+) [RHEA:49572]
